One subsystem of phaeogem Undaria pinnatifida, a genome-scale metabolic model of Undaria pinnatifida: 4 reactions and 95 genes.

1. GSHTRAN-RXN
   glutathione + RX → a glutathione-S-conjugate + Halide  (cytosol)
   Genes: (UNPIN0260CG0040) or (UNPIN1399CG0030 and UNPIN0333CG0030 and UNPIN1455CG0020 and UNPIN0333CG0050 and UNPIN1399CG0010 and UNPIN0333CG0090 and UNPIN0893CG0020 and UNPIN0333CG0060 and UNPIN0333CG0040 and UNPIN0893CG0030 and UNPIN0893CG0010 and UNPIN0333CG0020 and UNPIN0131CG0250 and UNPIN1399CG0020) or (UNPIN0390CG0030 and UNPIN0705CG0020 and UNPIN0390CG0010 and UNPIN0705CG0030) or (UNPIN0397CG0040) or (UNPIN0049CG0260) or (UNPIN0050CG0680) or (UNPIN0167CG0120) or (UNPIN0298CG0090) or (UNPIN0179CG0250) or (UNPIN0068CG0420) or (UNPIN0132CG0060) or (UNPIN0082CG0110) or (UNPIN3811CG0010 and UNPIN0224CG0010 and UNPIN0102CG0080 and UNPIN0371CG0030 and UNPIN0359CG0090 and UNPIN3623CG0010 and UNPIN3871CG0010 and UNPIN0776CG0060 and UNPIN1255CG0010 and UNPIN1874CG0010 and UNPIN0570CG0070 and UNPIN0110CG0270 and UNPIN0824CG0040 and UNPIN1225CG0050 and UNPIN1058CG0030 and UNPIN0796CG0020 and UNPIN2017CG0010 and UNPIN0608CG0090 and UNPIN0102CG0150 and UNPIN3713CG0010 and UNPIN1296CG0010 and UNPIN0859CG0030 and UNPIN0115CG0010 and UNPIN0371CG0020 and UNPIN1235CG0010) or (UNPIN0886CG0040) or (UNPIN1528CG0060 and UNPIN2015CG0010) or (UNPIN0052CG0360) or (UNPIN0525CG0020 and UNPIN0922CG0020 and UNPIN0525CG0080 and UNPIN0525CG0030) or (UNPIN1399CG0030 and UNPIN0333CG0030 and UNPIN1455CG0020 and UNPIN0333CG0050 and UNPIN1399CG0010 and UNPIN0333CG0090 and UNPIN0893CG0020 and UNPIN0333CG0040 and UNPIN0893CG0030 and UNPIN0333CG0020 and UNPIN1399CG0020) or (UNPIN1528CG0060) or (UNPIN2027CG0030) or (UNPIN0318CG0180) or (UNPIN2027CG0020) or (UNPIN0131CG0280) or (UNPIN0390CG0010 and UNPIN0705CG0030) or (UNPIN0131CG0280 and UNPIN0131CG0200 and UNPIN0131CG0230 and UNPIN0131CG0260 and UNPIN0131CG0210) or (UNPIN1915CG0010 and UNPIN0859CG0080) or (UNPIN1003CG0030 and UNPIN1458CG0030 and UNPIN1003CG0040) or (UNPIN0333CG0050) or (UNPIN0525CG0020 and UNPIN0525CG0080 and UNPIN0525CG0030) or (UNPIN0390CG0030 and UNPIN0705CG0020) or (UNPIN2027CG0020 and UNPIN0179CG0250) or (UNPIN0280CG0190) or (UNPIN1915CG0010) or (UNPIN0922CG0020) or (UNPIN0131CG0230) or (UNPIN0131CG0210 and UNPIN0131CG0200) or (UNPIN0922CG0020 and UNPIN0525CG0080 and UNPIN0525CG0020 and UNPIN0131CG0200 and UNPIN0131CG0280 and UNPIN0525CG0030 and UNPIN0131CG0230 and UNPIN0318CG0180 and UNPIN0131CG0260 and UNPIN0131CG0210) or (UNPIN0893CG0030 and UNPIN0333CG0020 and UNPIN1455CG0020 and UNPIN0893CG0020) or (UNPIN0131CG0260) or (UNPIN1399CG0030 and UNPIN0333CG0030) or (UNPIN0348CG0070) or (UNPIN0893CG0030 and UNPIN0333CG0020 and UNPIN1455CG0020) or (UNPIN0002CG0280) or (UNPIN0969CG0120 and UNPIN2187CG0020 and UNPIN2315CG0020) or (UNPIN2015CG0010)

2. RXN-6641
   a glutathione-S-conjugate + H2O → an (L-cysteinylglycine)-S-conjugate + L-glutamate  (cytosol)
   Genes: (UNPIN1009CG0030 and UNPIN1365CG0010 and UNPIN2223CG0020 and UNPIN1009CG0040 and UNPIN2223CG0010) or (UNPIN1009CG0030 and UNPIN1365CG0010 and UNPIN2223CG0010) or (UNPIN1009CG0040 and UNPIN2223CG0020) or (UNPIN0024CG0610 and UNPIN0024CG0620)

3. L-cysteine-S-conjugate thiol-lyase (deaminating)
   an L-cysteine-S-conjugate + H2O → a thiol + pyruvate + ammonium  (cytosol)
   Genes: (UNPIN0139CG0090 and UNPIN1796CG0010) or (UNPIN0138CG0100) or (UNPIN0354CG0010)

4. thiol S-methyltransferase
   S-adenosyl-L-methionine + a thiol → S-adenosyl-L-homocysteine + a methyl thioether + H+  (cytosol)
   Genes: (UNPIN1683CG0010 and UNPIN0313CG0230 and UNPIN1247CG0010) or (UNPIN1683CG0010 and UNPIN1247CG0020 and UNPIN0313CG0230 and UNPIN1247CG0010) or (UNPIN1247CG0020)

Genes: UNPIN0260CG0040, UNPIN1399CG0030, UNPIN0333CG0030, UNPIN1455CG0020, UNPIN0333CG0050, UNPIN1399CG0010, UNPIN0333CG0090, UNPIN0893CG0020, UNPIN0333CG0060, UNPIN0333CG0040, UNPIN0893CG0030, UNPIN0893CG0010, UNPIN0333CG0020, UNPIN0131CG0250, UNPIN1399CG0020, UNPIN0390CG0030, UNPIN0705CG0020, UNPIN0390CG0010, UNPIN0705CG0030, UNPIN0397CG0040, UNPIN0049CG0260, UNPIN0050CG0680, UNPIN0167CG0120, UNPIN0298CG0090, UNPIN0179CG0250, UNPIN0068CG0420, UNPIN0132CG0060, UNPIN0082CG0110, UNPIN3811CG0010, UNPIN0224CG0010, UNPIN0102CG0080, UNPIN0371CG0030, UNPIN0359CG0090, UNPIN3623CG0010, UNPIN3871CG0010, UNPIN0776CG0060, UNPIN1255CG0010, UNPIN1874CG0010, UNPIN0570CG0070, UNPIN0110CG0270, UNPIN0824CG0040, UNPIN1225CG0050, UNPIN1058CG0030, UNPIN0796CG0020, UNPIN2017CG0010, UNPIN0608CG0090, UNPIN0102CG0150, UNPIN3713CG0010, UNPIN1296CG0010, UNPIN0859CG0030, UNPIN0115CG0010, UNPIN0371CG0020, UNPIN1235CG0010, UNPIN0886CG0040, UNPIN1528CG0060, UNPIN2015CG0010, UNPIN0052CG0360, UNPIN0525CG0020, UNPIN0922CG0020, UNPIN0525CG0080, UNPIN0525CG0030, UNPIN2027CG0030, UNPIN0318CG0180, UNPIN2027CG0020, UNPIN0131CG0280, UNPIN0131CG0200, UNPIN0131CG0230, UNPIN0131CG0260, UNPIN0131CG0210, UNPIN1915CG0010, UNPIN0859CG0080, UNPIN1003CG0030, UNPIN1458CG0030, UNPIN1003CG0040, UNPIN0280CG0190, UNPIN0348CG0070, UNPIN0002CG0280, UNPIN0969CG0120, UNPIN2187CG0020, UNPIN2315CG0020, UNPIN1009CG0030, UNPIN1365CG0010, UNPIN2223CG0020, UNPIN1009CG0040, UNPIN2223CG0010, UNPIN0024CG0610, UNPIN0024CG0620, UNPIN0139CG0090, UNPIN1796CG0010, UNPIN0138CG0100, UNPIN0354CG0010, UNPIN1683CG0010, UNPIN0313CG0230, UNPIN1247CG0010, UNPIN1247CG0020

Subsystem: glutathione-mediated detoxification II